A KEGG organism pathway
Organism: Prevotella veroralis (Prokaryotes > Bacteria > Bacteroidota > Prevotella)
Derived from the reference map by orthology, which does not show that the pathway is active here.

Genes:
- J5A55_08000: M15 family metallopeptidase [K08641; EC 3.4.13.22]
- J5A55_00630: D-alanine--D-alanine ligase [K01921; EC 6.3.2.4]
- J5A55_05920: bifunctional UDP-N-acetylmuramoyl-tripeptide:D-alanyl-D-alanine ligase/alanine racemase [K01798; EC 5.1.1.1, 6.3.2.10]
- J5A55_00895: UDP-N-acetylmuramoyl-tripeptide--D-alanyl-D-alanine ligase [K01929; EC 6.3.2.10]
- J5A55_07345: phospho-N-acetylmuramoyl-pentapeptide-transferase [K01000; EC 2.7.8.13]
- murG (J5A55_07360): undecaprenyldiphospho-muramoylpentapeptide beta-N-acetylglucosaminyltransferase [K02563; EC 2.4.1.227]

The pathway described above: Vancomycin resistance - Prevotella veroralis
KEGG pathway pvf01502
Class: Human Diseases > Drug resistance: antimicrobial
